FAD biosynthesis in Mesoflavibacter zeaxanthinifaciens subsp. sabulilitoris

Class: Cofactor biosynthesis. Proteins placed by automatic annotation (unreviewed entries).

Sub-pathway: FAD from FMN
Step 1 of 1: FAD synthase (EC 2.7.7.2); riboflavin kinase (EC 2.7.1.26). Genes: C7H61_03940 (A0A2T1NI60)
  FMN + ATP + H(+) = FAD + diphosphate [RHEA:17237]
  riboflavin + ATP = FMN + ADP + H(+) [RHEA:14357]
